Lanosterol biosynthesis in Eubucco bourcierii

Class: Terpene metabolism. Proteins placed by automatic annotation (unreviewed entries).

Sub-pathway: lanosterol from farnesyl diphosphate
Step 1 of 3: squalene synthase (EC 2.5.1.21). Genes: Fdft1 (EUBBOU_R09746, A0A7K8Y5G7)
  2 (2E,6E)-farnesyl diphosphate + NADPH + H(+) = squalene + 2 diphosphate + NADP(+) [RHEA:32295]
  2 (2E,6E)-farnesyl diphosphate + NADH + H(+) = squalene + 2 diphosphate + NAD(+) [RHEA:32299]
  presqualene diphosphate + NADH + H(+) = squalene + diphosphate + NAD(+) [RHEA:22228]
  2 (2E,6E)-farnesyl diphosphate = presqualene diphosphate + diphosphate [RHEA:22672]
  presqualene diphosphate + NADPH + H(+) = squalene + diphosphate + NADP(+) [RHEA:22232]
Step 2 of 3: squalene monooxygenase (EC 1.14.14.17). Genes: Sqle (EUBBOU_R12691, A0A7K8XPX7)
  squalene + reduced [NADPH--hemoprotein reductase] + O2 = (S)-2,3-epoxysqualene + oxidized [NADPH--hemoprotein reductase] + H2O + H(+) [RHEA:25282]
